One subsystem of EMBL GEMs Streptomyces roseoverticillatus NRRL B 3500, a genome-scale metabolic model of Streptomyces roseoverticillatus NRRL B 3500: 10 reactions and 8 genes.
The model file names no subsystems; reactions are grouped by the subsystem or pathway that their identifiers have in BiGG, VMH, KEGG or MetaCyc, so a group may be only a fragment of its pathway.

reaction | equation | compartment | EC | gene rule | PMID
Glycolaldehyde dehydrogenase | Glycolaldehyde + H2O + NAD+ → Glycolate + 2 H+ + NADH | cytosol | 1.2.1.21 | WP_030367333.1 or WP_030368289.1 | -
2-amino-4-hydroxy-6-hydroxymethyldihydropteridine diphosphokinase | ATP + 2 Amino 4 hydroxy 6 hydroxymethyl 7 8 dihydropteridine → AMP + H+ + 2 Amino 4 hydroxy 6 hydroxymethyl 7 8 dihydropteridine diphosphate | cytosol | - | WP_030367378.1 | -
Dihydropteroate synthase | 4-Aminobenzoate + 2 Amino 4 hydroxy 6 hydroxymethyl 7 8 dihydropteridine diphosphate → Dihydropteroate + Diphosphate | cytosol | 2.5.1.15 | WP_030366156.1 or WP_030367378.1 or WP_078660294.1 | -
Methylenetetrahydrofolate dehydrogenase (NADP) | 5,10-Methylenetetrahydrofolate + NADP+ ⇌ 5,10-Methenyltetrahydrofolate + NADPH | cytosol | 1.5.1.5 | WP_030368195.1 | -
Methenyltetrahydrofolate cyclohydrolase | H2O + 5,10-Methenyltetrahydrofolate ⇌ 10-Formyltetrahydrofolate + H+ | cytosol | 3.5.4.9 | WP_030368195.1 | -
Formyltetrahydrofolate deformylase | 10-Formyltetrahydrofolate + H2O → Formate + H+ + 5,6,7,8-Tetrahydrofolate | cytosol | 3.5.1.10 | WP_030369092.1 | -
Methylenetetrahydrofolate dehydrogenase  NAD | 5,10-Methylenetetrahydrofolate + NAD+ → 5,10-Methenyltetrahydrofolate + NADH | cytosol | 1.5.1.15 | WP_030368195.1 | -
5,10-methylenetetrahydrofolate reductase (NADH) | 2 H+ + 5,10-Methylenetetrahydrofolate + NADH → 5-Methyltetrahydrofolate + NAD+ | cytosol | 1.5.1.20 | WP_030364688.1 | -
5,10-methylenetetrahydrofolate reductase (NADH) | H+ + 5,10-Methylenetetrahydrofolate + NADH → 5-Methyltetrahydrofolate + NAD+ | cytosol | 1.5.1.20 | WP_030364688.1 | -
5 10 methylenetetrahydrofolatereductase  NADPH | 2 H+ + 5,10-Methylenetetrahydrofolate + NADPH → 5-Methyltetrahydrofolate + NADP+ | cytosol | 1.5.1.20 | WP_030364688.1 | -

Genes: WP_030366156.1, WP_030367378.1, WP_078660294.1, WP_030369092.1, WP_030367333.1, WP_030368289.1, WP_030368195.1, WP_030364688.1

Subsystem: Folate Metabolism